Organism: Amborella trichopoda. Proteins placed by automatic annotation (unreviewed entries).

Sub-pathway: UDP-alpha-D-glucuronate from UDP-alpha-D-glucose
Step 1 of 1: UDP-glucose 6-dehydrogenase (EC 1.1.1.22). Genes: AMTR_s00110p00073440 (W1NYZ5), AMTR_s00016p00258410 (W1PEQ0)
  UDP-alpha-D-glucose + 2 NAD(+) + H2O = UDP-alpha-D-glucuronate + 2 NADH + 3 H(+) [RHEA:23596]

Pathway: UDP-alpha-D-glucuronate biosynthesis (nucleotide-sugar biosynthesis) in Amborella trichopoda.
